A KEGG organism pathway
Organism: Xanthomonas perforans (Prokaryotes > Bacteria > other Gammaproteobacteria > Xanthomonas)
Projected from a reference pathway through KEGG orthologs, so not all of it need apply to this organism.

## Reactions
- 1D-myo-Inositol 3-phosphate => myo-Inositol. 1D-myo-Inositol 3-phosphate + H2O <=> myo-Inositol + Orthophosphate (R01187, EC 3.1.3.25). Catalysed by myo-inositol-1(or 4)-monophosphatase: BJD13_04495.
- 1-Phosphatidyl-D-myo-inositol => Inositol 1-phosphate. 1-Phosphatidyl-D-myo-inositol + H2O <=> Inositol 1-phosphate + 1,2-Diacyl-sn-glycerol (R03332, EC 3.1.4.3). Catalysed by phospholipase C: BJD13_23065, BJD13_11640.
- Inositol 1-phosphate => myo-Inositol. Inositol 1-phosphate + H2O <=> myo-Inositol + Orthophosphate (R01185, EC 3.1.3.25). Catalysed by myo-inositol-1(or 4)-monophosphatase: BJD13_04495.
- 3-Oxopropanoate => Acetyl-CoA. 3-Oxopropanoate + CoA + NAD+ <=> Acetyl-CoA + CO2 + NADH + H+ (R00705, EC 1.2.1.18, 1.2.1.27). Catalysed by malonate-semialdehyde dehydrogenase (acetylating) / methylmalonate-semialdehyde dehydrogenase: BJD13_10050.
- 3-Oxopropanoate => Acetyl-CoA. 3-Oxopropanoate + CoA + NADP+ <=> Acetyl-CoA + CO2 + NADPH + H+ (R00706, EC 1.2.1.18). Catalysed by malonate-semialdehyde dehydrogenase (acetylating) / methylmalonate-semialdehyde dehydrogenase: BJD13_10050.
- Glycerone phosphate => D-Glyceraldehyde 3-phosphate. D-Glyceraldehyde 3-phosphate <=> Glycerone phosphate (R01015, EC 5.3.1.1). Catalysed by triosephosphate isomerase (TIM): BJD13_03115.
- myo-Inositol 4-phosphate => myo-Inositol. myo-Inositol 4-phosphate + H2O <=> myo-Inositol + Orthophosphate (R01186, EC 3.1.3.25). Catalysed by myo-inositol-1(or 4)-monophosphatase: BJD13_04495.
- Phytic acid => D-myo-Inositol 1,2,4,5,6-pentakisphosphate. Phytic acid + H2O <=> D-myo-Inositol 1,2,4,5,6-pentakisphosphate + Orthophosphate (R03371, EC 3.1.3.8). Catalysed by 3-phytase: BJD13_03900.
- Phytic acid => Inositol 1,2,3,5,6-pentakisphosphate. Phytic acid + H2O <=> Inositol 1,2,3,5,6-pentakisphosphate + Orthophosphate (R03372, EC 3.1.3.26). Catalysed by 4-phytase / acid phosphatase: BJD13_14080, BJD13_18375, BJD13_12650.

The pathway described above: Inositol phosphate metabolism - Xanthomonas perforans
KEGG pathway xpe00562
Class: Metabolism > Carbohydrate metabolism
